# Fatty acid biosynthesis - Mycobacterium florentinum
KEGG pathway mfj00061
Organism: Mycobacterium florentinum (Prokaryotes > Bacteria > Actinomycetota > Mycobacterium)
The steps and any description are KEGG's general ones. This genome's genes are matched to them by orthology.
Class: Metabolism > Lipid metabolism

[Fatty acid biosynthesis, elongation (module M00083, complete in this genome)]
Step 1: Acetyl-[acyl-carrier protein] + Malonyl-[acyl-carrier protein] => Acetoacetyl-[acp]. Acetyl-[acyl-carrier protein] + Malonyl-[acyl-carrier protein] <=> Acetoacetyl-[acp] + CO2 + Acyl-carrier protein (R04355, EC 2.3.1.-). Catalysed by fatty acid synthase, bacteria type: fas (MFLOJ_51490).
Step 2: Acetoacetyl-[acp] <=> (3R)-3-Hydroxybutanoyl-[acyl-carrier protein]. (3R)-3-Hydroxybutanoyl-[acyl-carrier protein] + NADP+ <=> Acetoacetyl-[acp] + NADPH + H+ (R04533, EC 1.1.1.100, 2.3.1.-). Catalysed by 3-oxoacyl-[acyl-carrier protein] reductase: MFLOJ_02760, MFLOJ_07270, MFLOJ_21460, MFLOJ_23730, fabG4 (MFLOJ_30620), fabG_3 (MFLOJ_33390), MFLOJ_33560, MFLOJ_40800, MFLOJ_45340, MFLOJ_49820, fabG2 (MFLOJ_50540), MFLOJ_50740, fabG_6 (MFLOJ_55060); fatty acid synthase, bacteria type: fas.
Step 3: (3R)-3-Hydroxybutanoyl-[acyl-carrier protein] <=> But-2-enoyl-[acyl-carrier protein]. (3R)-3-Hydroxybutanoyl-[acyl-carrier protein] <=> But-2-enoyl-[acyl-carrier protein] + H2O (R04428, EC 2.3.1.-). Catalysed by fatty acid synthase, bacteria type: fas.
Step 4: But-2-enoyl-[acyl-carrier protein] <=> Butyryl-[acp]. Butyryl-[acp] + NAD+ <=> But-2-enoyl-[acyl-carrier protein] + NADH + H+ (R04429, EC 1.3.1.9, 2.3.1.-). Catalysed by enoyl-[acyl-carrier protein] reductase II: MFLOJ_04620; fatty acid synthase, bacteria type: fas.
Step 5: Butyryl-[acp] + Malonyl-[acyl-carrier protein] => 3-Oxohexanoyl-[acp]. Butyryl-[acp] + Malonyl-[acyl-carrier protein] <=> 3-Oxohexanoyl-[acp] + CO2 + Acyl-carrier protein (R04952, EC 2.3.1.-). Catalysed by fatty acid synthase, bacteria type: fas.
Step 6: 3-Oxohexanoyl-[acp] <=> (3R)-3-Hydroxyhexanoyl-[acyl-carrier protein]. (3R)-3-Hydroxyhexanoyl-[acyl-carrier protein] + NADP+ <=> 3-Oxohexanoyl-[acp] + NADPH + H+ (R04953, EC 1.1.1.100, 2.3.1.-). Catalysed by 3-oxoacyl-[acyl-carrier protein] reductase: MFLOJ_02760, MFLOJ_07270, MFLOJ_21460, MFLOJ_23730, fabG4, fabG_3, MFLOJ_33560, MFLOJ_40800, MFLOJ_45340, MFLOJ_49820, fabG2, MFLOJ_50740, fabG_6; fatty acid synthase, bacteria type: fas.
Step 7: (3R)-3-Hydroxyhexanoyl-[acyl-carrier protein] <=> trans-Hex-2-enoyl-[acp]. (3R)-3-Hydroxyhexanoyl-[acyl-carrier protein] <=> trans-Hex-2-enoyl-[acp] + H2O (R04954, EC 2.3.1.-). Catalysed by fatty acid synthase, bacteria type: fas.
Step 8: trans-Hex-2-enoyl-[acp] <=> Hexanoyl-[acp]. Hexanoyl-[acp] + NAD+ <=> trans-Hex-2-enoyl-[acp] + NADH + H+ (R04955, EC 1.3.1.9, 2.3.1.-). Catalysed by enoyl-[acyl-carrier protein] reductase II: MFLOJ_04620; fatty acid synthase, bacteria type: fas.
Step 9: Hexanoyl-[acp] + Malonyl-[acyl-carrier protein] => 3-Oxooctanoyl-[acp]. Hexanoyl-[acp] + Malonyl-[acyl-carrier protein] <=> 3-Oxooctanoyl-[acp] + CO2 + Acyl-carrier protein (R04957, EC 2.3.1.-). Catalysed by fatty acid synthase, bacteria type: fas.
Step 10: 3-Oxooctanoyl-[acp] <=> (3R)-3-Hydroxyoctanoyl-[acyl-carrier protein]. (3R)-3-Hydroxyoctanoyl-[acyl-carrier protein] + NADP+ <=> 3-Oxooctanoyl-[acp] + NADPH + H+ (R04536, EC 1.1.1.100, 2.3.1.-). Catalysed by 3-oxoacyl-[acyl-carrier protein] reductase: MFLOJ_02760, MFLOJ_07270, MFLOJ_21460, MFLOJ_23730, fabG4, fabG_3, MFLOJ_33560, MFLOJ_40800, MFLOJ_45340, MFLOJ_49820, fabG2, MFLOJ_50740, fabG_6; fatty acid synthase, bacteria type: fas.
Step 11: (3R)-3-Hydroxyoctanoyl-[acyl-carrier protein] <=> trans-Oct-2-enoyl-[acp]. (3R)-3-Hydroxyoctanoyl-[acyl-carrier protein] <=> trans-Oct-2-enoyl-[acp] + H2O (R04537, EC 2.3.1.-). Catalysed by fatty acid synthase, bacteria type: fas.
Step 12: trans-Oct-2-enoyl-[acp] <=> Octanoyl-[acp]. Octanoyl-[acp] + NAD+ <=> trans-Oct-2-enoyl-[acp] + NADH + H+ (R04958, EC 1.3.1.9, 2.3.1.-). Catalysed by enoyl-[acyl-carrier protein] reductase II: MFLOJ_04620; fatty acid synthase, bacteria type: fas.
Step 13: Octanoyl-[acp] + Malonyl-[acyl-carrier protein] => 3-Oxodecanoyl-[acp]. Octanoyl-[acp] + Malonyl-[acyl-carrier protein] <=> 3-Oxodecanoyl-[acp] + CO2 + Acyl-carrier protein (R04960, EC 2.3.1.-). Catalysed by fatty acid synthase, bacteria type: fas.
Step 14: 3-Oxodecanoyl-[acp] <=> (3R)-3-Hydroxydecanoyl-[acyl-carrier protein]. (3R)-3-Hydroxydecanoyl-[acyl-carrier protein] + NADP+ <=> 3-Oxodecanoyl-[acp] + NADPH (R04534, EC 1.1.1.100, 2.3.1.-). Catalysed by 3-oxoacyl-[acyl-carrier protein] reductase: MFLOJ_02760, MFLOJ_07270, MFLOJ_21460, MFLOJ_23730, fabG4, fabG_3, MFLOJ_33560, MFLOJ_40800, MFLOJ_45340, MFLOJ_49820, fabG2, MFLOJ_50740, fabG_6; fatty acid synthase, bacteria type: fas.
Step 15: (3R)-3-Hydroxydecanoyl-[acyl-carrier protein] <=> trans-Dec-2-enoyl-[acp]. (3R)-3-Hydroxydecanoyl-[acyl-carrier protein] <=> trans-Dec-2-enoyl-[acp] + H2O (R04535, EC 2.3.1.-). Catalysed by fatty acid synthase, bacteria type: fas.
Step 16: trans-Dec-2-enoyl-[acp] <=> Decanoyl-[acp]. Decanoyl-[acp] + NAD+ <=> trans-Dec-2-enoyl-[acp] + NADH + H+ (R04961, EC 1.3.1.9, 2.3.1.-). Catalysed by enoyl-[acyl-carrier protein] reductase II: MFLOJ_04620; fatty acid synthase, bacteria type: fas.
Step 17: Decanoyl-[acp] + Malonyl-[acyl-carrier protein] => 3-Oxododecanoyl-[acp]. Decanoyl-[acp] + Malonyl-[acyl-carrier protein] <=> 3-Oxododecanoyl-[acp] + CO2 + Acyl-carrier protein (R04963, EC 2.3.1.-). Catalysed by fatty acid synthase, bacteria type: fas.
Step 18: 3-Oxododecanoyl-[acp] <=> (3R)-3-Hydroxydodecanoyl-[acyl-carrier protein]. (3R)-3-Hydroxydodecanoyl-[acyl-carrier protein] + NADP+ <=> 3-Oxododecanoyl-[acp] + NADPH + H+ (R04964, EC 1.1.1.100, 2.3.1.-). Catalysed by 3-oxoacyl-[acyl-carrier protein] reductase: MFLOJ_02760, MFLOJ_07270, MFLOJ_21460, MFLOJ_23730, fabG4, fabG_3, MFLOJ_33560, MFLOJ_40800, MFLOJ_45340, MFLOJ_49820, fabG2, MFLOJ_50740, fabG_6; fatty acid synthase, bacteria type: fas.
Step 19: (3R)-3-Hydroxydodecanoyl-[acyl-carrier protein] <=> trans-Dodec-2-enoyl-[acp]. (3R)-3-Hydroxydodecanoyl-[acyl-carrier protein] <=> trans-Dodec-2-enoyl-[acp] + H2O (R04965, EC 2.3.1.-). Catalysed by fatty acid synthase, bacteria type: fas.
Step 20: trans-Dodec-2-enoyl-[acp] <=> Dodecanoyl-[acyl-carrier protein]. Dodecanoyl-[acyl-carrier protein] + NAD+ <=> trans-Dodec-2-enoyl-[acp] + NADH + H+ (R04724, EC 1.3.1.9, 2.3.1.-). Catalysed by enoyl-[acyl-carrier protein] reductase II: MFLOJ_04620; fatty acid synthase, bacteria type: fas.
Step 21: Dodecanoyl-[acyl-carrier protein] + Malonyl-[acyl-carrier protein] => 3-Oxotetradecanoyl-[acp]. Dodecanoyl-[acyl-carrier protein] + Malonyl-[acyl-carrier protein] <=> 3-Oxotetradecanoyl-[acp] + CO2 + Acyl-carrier protein (R04726, EC 2.3.1.-). Catalysed by fatty acid synthase, bacteria type: fas.
Step 22: 3-Oxotetradecanoyl-[acp] <=> (3R)-3-Hydroxytetradecanoyl-[acyl-carrier protein]. (3R)-3-Hydroxytetradecanoyl-[acyl-carrier protein] + NADP+ <=> 3-Oxotetradecanoyl-[acp] + NADPH + H+ (R04566, EC 1.1.1.100, 2.3.1.-). Catalysed by 3-oxoacyl-[acyl-carrier protein] reductase: MFLOJ_02760, MFLOJ_07270, MFLOJ_21460, MFLOJ_23730, fabG4, fabG_3, MFLOJ_33560, MFLOJ_40800, MFLOJ_45340, MFLOJ_49820, fabG2, MFLOJ_50740, fabG_6; fatty acid synthase, bacteria type: fas.
Step 23: (3R)-3-Hydroxytetradecanoyl-[acyl-carrier protein] <=> trans-Tetradec-2-enoyl-[acp]. (3R)-3-Hydroxytetradecanoyl-[acyl-carrier protein] <=> trans-Tetradec-2-enoyl-[acp] + H2O (R04568, EC 2.3.1.-). Catalysed by fatty acid synthase, bacteria type: fas.
Step 24: trans-Tetradec-2-enoyl-[acp] <=> Tetradecanoyl-[acp]. Tetradecanoyl-[acp] + NAD+ <=> trans-Tetradec-2-enoyl-[acp] + NADH + H+ (R04966, EC 1.3.1.9, 2.3.1.-). Catalysed by enoyl-[acyl-carrier protein] reductase II: MFLOJ_04620; fatty acid synthase, bacteria type: fas.
Step 25: Tetradecanoyl-[acp] + Malonyl-[acyl-carrier protein] => 3-Oxohexadecanoyl-[acp]. Tetradecanoyl-[acp] + Malonyl-[acyl-carrier protein] <=> 3-Oxohexadecanoyl-[acp] + CO2 + Acyl-carrier protein (R04968, EC 2.3.1.-). Catalysed by fatty acid synthase, bacteria type: fas.
Step 26: 3-Oxohexadecanoyl-[acp] <=> (3R)-3-Hydroxypalmitoyl-[acyl-carrier protein]. (3R)-3-Hydroxypalmitoyl-[acyl-carrier protein] + NADP+ <=> 3-Oxohexadecanoyl-[acp] + NADPH + H+ (R04543, EC 1.1.1.100, 2.3.1.-). Catalysed by 3-oxoacyl-[acyl-carrier protein] reductase: MFLOJ_02760, MFLOJ_07270, MFLOJ_21460, MFLOJ_23730, fabG4, fabG_3, MFLOJ_33560, MFLOJ_40800, MFLOJ_45340, MFLOJ_49820, fabG2, MFLOJ_50740, fabG_6; fatty acid synthase, bacteria type: fas.
Step 27: (3R)-3-Hydroxypalmitoyl-[acyl-carrier protein] <=> trans-Hexadec-2-enoyl-[acp]. (3R)-3-Hydroxypalmitoyl-[acyl-carrier protein] <=> trans-Hexadec-2-enoyl-[acp] + H2O (R04544, EC 2.3.1.-). Catalysed by fatty acid synthase, bacteria type: fas.
Step 28: trans-Hexadec-2-enoyl-[acp] <=> Hexadecanoyl-[acp]. Hexadecanoyl-[acp] + NAD+ <=> trans-Hexadec-2-enoyl-[acp] + NADH + H+ (R04969, EC 1.3.1.9, 2.3.1.-). Catalysed by enoyl-[acyl-carrier protein] reductase II: MFLOJ_04620; fatty acid synthase, bacteria type: fas.

[Fatty acid biosynthesis, initiation (module M00082, complete in this genome)]
Step 1: Acetyl-CoA <=> Malonyl-CoA. ATP + Acetyl-CoA + HCO3- <=> ADP + Orthophosphate + Malonyl-CoA (R00742, EC 6.4.1.2). Catalysed by acetyl-CoA/propionyl-CoA/long-chain acyl-CoA carboxylase, biotin carboxylase, biotin carboxyl carrier protein: accA3 (MFLOJ_22360); acetyl-CoA/propionyl-CoA carboxylase carboxyl transferase subunit: accD6 (MFLOJ_00440).
Step 2: Malonyl-CoA => Malonyl-[acyl-carrier protein]. Malonyl-CoA + Acyl-carrier protein <=> CoA + Malonyl-[acyl-carrier protein] (R01626, EC 2.3.1.39, 2.3.1.-). Catalysed by [acyl-carrier-protein] S-malonyltransferase: fabD (MFLOJ_00480), fabD2 (MFLOJ_26140); fatty acid synthase, bacteria type: fas.
Step 3: From the substrate of step 1: Acetyl-CoA => Acetyl-[acyl-carrier protein]. Acetyl-CoA + Acyl-carrier protein <=> CoA + Acetyl-[acyl-carrier protein] (R01624, EC 2.3.1.-). Catalysed by fatty acid synthase, bacteria type: fas.
Step 4: Acetyl-[acyl-carrier protein] + Malonyl-[acyl-carrier protein] => Acetoacetyl-[acp]. Reaction R04355 (fas), as in step 1 of module M00083.
* Alternative to steps 3-4: Acetyl-CoA + Malonyl-[acyl-carrier protein] => Acetoacetyl-[acp]. Acetyl-CoA + Malonyl-[acyl-carrier protein] <=> Acetoacetyl-[acp] + CoA + CO2 (R10707, EC 2.3.1.180). Catalysed by 3-oxoacyl-[acyl-carrier-protein] synthase III: MFLOJ_25150.

[Further reactions]
* Hexadecanoic acid => Palmitoyl-CoA. ATP + Hexadecanoic acid + CoA <=> AMP + Palmitoyl-CoA + Diphosphate (R01280, EC 6.2.1.3). Catalysed by long-chain-fatty-acid---CoA ligase: MFLOJ_01350, fadD (MFLOJ_21400), MFLOJ_42870, MFLOJ_50670.
* 3-Oxoacyl-[acyl-carrier protein] <=> (3R)-3-Hydroxyacyl-[acyl-carrier protein]. (3R)-3-Hydroxyacyl-[acyl-carrier protein] + NADP+ <=> 3-Oxoacyl-[acyl-carrier protein] + NADPH + H+ (R02767, EC 1.1.1.100). Catalysed by 3-oxoacyl-[acyl-carrier protein] reductase: MFLOJ_02760, MFLOJ_07270, MFLOJ_21460, MFLOJ_23730, fabG4, fabG_3, MFLOJ_33560, MFLOJ_40800, MFLOJ_45340, MFLOJ_49820, fabG2, MFLOJ_50740, fabG_6.
* trans-2,3-Dehydroacyl-[acyl-carrier protein] <=> Acyl-[acyl-carrier protein]. Acyl-[acyl-carrier protein] + NAD+ <=> trans-2,3-Dehydroacyl-[acyl-carrier protein] + NADH + H+ (R01403, EC 1.3.1.9). Catalysed by enoyl-[acyl-carrier protein] reductase II: MFLOJ_04620.
* Hexadecanoyl-[acp] + Malonyl-[acyl-carrier protein] => 3-Oxostearoyl-[acp]. Hexadecanoyl-[acp] + Malonyl-[acyl-carrier protein] <=> 3-Oxostearoyl-[acp] + Acyl-carrier protein + CO2 (R07762, EC 2.3.1.-). Catalysed by fatty acid synthase, bacteria type: fas.
* 3-Oxostearoyl-[acp] <=> (3R)-3-Hydroxyoctadecanoyl-[acyl-carrier protein]. 3-Oxostearoyl-[acp] + NADPH + H+ <=> (3R)-3-Hydroxyoctadecanoyl-[acyl-carrier protein] + NADP+ (R07763, EC 1.1.1.100, 2.3.1.-). Catalysed by 3-oxoacyl-[acyl-carrier protein] reductase: MFLOJ_02760, MFLOJ_07270, MFLOJ_21460, MFLOJ_23730, fabG4, fabG_3, MFLOJ_33560, MFLOJ_40800, MFLOJ_45340, MFLOJ_49820, fabG2, MFLOJ_50740, fabG_6; fatty acid synthase, bacteria type: fas.
* (3R)-3-Hydroxyoctadecanoyl-[acyl-carrier protein] <=> (2E)-Octadecenoyl-[acp]. (3R)-3-Hydroxyoctadecanoyl-[acyl-carrier protein] <=> (2E)-Octadecenoyl-[acp] + H2O (R07764, EC 2.3.1.-). Catalysed by fatty acid synthase, bacteria type: fas.
* (2E)-Octadecenoyl-[acp] <=> Octadecanoyl-[acyl-carrier protein]. (2E)-Octadecenoyl-[acp] + NADH + H+ <=> Octadecanoyl-[acyl-carrier protein] + NAD+ (R07765, EC 1.3.1.9, 2.3.1.-). Catalysed by enoyl-[acyl-carrier protein] reductase II: MFLOJ_04620; fatty acid synthase, bacteria type: fas.
* Octadecanoyl-[acyl-carrier protein] => Oleoyl-[acyl-carrier protein]. Octadecanoyl-[acyl-carrier protein] + 2 Reduced ferredoxin + Oxygen + 2 H+ <=> Oleoyl-[acyl-carrier protein] + 2 Oxidized ferredoxin + 2 H2O (R03370, EC 1.14.19.2). Catalysed by acyl-[acyl-carrier protein] desaturase: desA1 (MFLOJ_42660); acyl-[acyl-carrier protein] desaturase: desA2 (MFLOJ_47350).
* Hexadecanoyl-[acp] => Hexadecenoyl-[acyl-carrier protein]. Hexadecanoyl-[acp] + 2 Reduced ferredoxin + Oxygen + 2 H+ <=> Hexadecenoyl-[acyl-carrier protein] + 2 Oxidized ferredoxin + 2 H2O (R08161, EC 1.14.19.2). Catalysed by acyl-[acyl-carrier protein] desaturase: desA1; acyl-[acyl-carrier protein] desaturase: desA2.
* Hexadecanoyl-[acp] => Palmitoyl-CoA. Hexadecanoyl-[acp] + CoA <=> Palmitoyl-CoA + Acyl-carrier protein (R10700, EC 2.3.1.-). Catalysed by fatty acid synthase, bacteria type: fas.
* Long-chain fatty acid => Long-chain acyl-CoA. ATP + Long-chain fatty acid + CoA <=> AMP + Diphosphate + Long-chain acyl-CoA (R00390, EC 6.2.1.3). Catalysed by long-chain-fatty-acid---CoA ligase: MFLOJ_01350, fadD, MFLOJ_42870, MFLOJ_50670.
* Malonyl-CoA + Acetyl-CoA => Long-chain acyl-CoA. Acetyl-CoA + n Malonyl-CoA + n NADPH + n NADH + 2n H+ <=> Long-chain acyl-CoA + n CoA + n CO2 + n NADP+ + n NAD+ + n H2O (R12328, EC 2.3.1.-). Catalysed by fatty acid synthase, bacteria type: fas.

[Modules complete in this genome]
* beta-Oxidation, acyl-CoA synthesis (M00086)
* Fatty acid biosynthesis, initiation (M00082)
* Fatty acid biosynthesis, elongation (M00083)
